A KEGG organism pathway
Organism: Neisseria mucosa FDAARGOS_260 (Prokaryotes > Bacteria > Betaproteobacteria > Neisseria)
Genes are placed on KEGG's reference pathway by orthology. The organism may not use every step.

[Reactions]
Geranylgeranyl diphosphate => Prephytoene diphosphate. 2 Geranylgeranyl diphosphate <=> Diphosphate + Prephytoene diphosphate (R02065, EC 2.5.1.32). Catalysed by 15-cis-phytoene synthase: hpnD (A6J88_08330).
Prephytoene diphosphate => 15-cis-Phytoene. Prephytoene diphosphate <=> Diphosphate + 15-cis-Phytoene (R04218, EC 2.5.1.32). Catalysed by 15-cis-phytoene synthase: hpnD.
Prephytoene diphosphate => 15-cis-Phytoene. Prephytoene diphosphate <=> all-trans-Phytoene + Diphosphate (R07270, EC 2.5.1.32). Catalysed by 15-cis-phytoene synthase: hpnD.

[Compounds on the reference map, across all species]
Geranylgeranyl diphosphate; trans,trans-Farnesyl diphosphate; beta-Carotene; Prephytoene diphosphate; Presqualene diphosphate; all-trans-Phytoene; all-trans-Phytofluene; 15-cis-Phytoene; all-trans-zeta-Carotene; all-trans-Neurosporene; Lycopene; alpha-Carotene; beta-Zeacarotene; gamma-Carotene; Abscisate; Zeaxanthin; Antheraxanthin; Astaxanthin; Canthaxanthin; Capsanthin; Capsorubin; delta-Carotene; Zeinoxanthin; beta-Cryptoxanthin; Echinenone; Lutein; Neoxanthin; Neurosporaxanthin; Torulene; Violaxanthin; Strigol; Phaseic acid; 9'-cis-Neoxanthin; 9-cis-Violaxanthin; Xanthoxin; Xanthoxic acid; Abscisic aldehyde; Abscisic alcohol; 8'-Hydroxyabscisate; 9,9'-dicis-zeta-Carotene; 7,9,7',9'-tetracis-Lycopene; 1'-Hydroxy-gamma-carotene; 1'-Hydroxytorulene; 1'-Hydroxy-gamma-carotene glucoside; 1'-Hydroxy-gamma-carotene glucoside ester; 3,4-Dehydrolycopene; 3,4-Dehydrorhodopin; Anhydrorhodovibrin; Rhodovibrin; Hydroxyspirilloxanthin; Spirilloxanthin; 2-Ketospirilloxanthin; 2,2'-Diketospirilloxanthin; 3,4-Dihydroanhydrorhodovibrin; 3',4'-Dihydrorhodovibrin; 3,4,3',4'-Tetrahydrospirilloxanthin; Chloroxanthin; 3,4-Dihydrospheroidene; Demethylspheroidene; Spheroidene; Hydroxyspheroidene; Spheroidenone; Hydroxyspheroidenone; Chlorobactene; Hydroxychlorobactene; Hydroxychlorobactene glucoside; Hydroxychlorobactene glucoside ester; (2'S)-Deoxymyxol 2'-(2,4-di-O-methyl-alpha-L-fucoside); (3R,2'S)-Myxol 2'-(2,4-di-O-methyl-alpha-L-fucoside); (2'S)-Deoxymyxol 2'-alpha-L-fucoside; (3R,2'S)-Myxol 2'-alpha-L-fucoside; (3S,2'S)-4-Ketomyxol 2'-alpha-L-fucoside; Isorenieratene; 3'-Hydroxyechinenone; 3-Hydroxyechinenone; Phoenicoxanthin; Adonixanthin; Zeaxanthin diglucoside; Abscisic acid glucose ester; Dihydrophaseic acid; alpha-Cryptoxanthin; Thermocryptoxanthin; Thermozeaxanthin; Thermobiszeaxanthin; 4,4'-Diapophytoene; 4,4'-Diaponeurosporene; 4,4'-Diaponeurosporenic acid; Glucosyl-4,4'-diaponeurosporenoate; Staphyloxanthin; Rhodopinal; Rhodopinal glucoside; (2S,2'S)-Oscillol; (2S,2'S)-Oscillol 2,2'-di(alpha-L-fucoside); epsilon-Carotene; R.g.-Keto I; R.g.-Keto III; Thiothece-474; Okenone; Caloxanthin; Nostoxanthin; 7,8-Dihydro-beta-carotene; beta-Isorenieratene; Astaxanthin diester; Strigolactone ABC-rings; 5-Deoxystrigol; 7,9,9'-tricis-Neurosporene; 9,15,9'-tricis-zeta-Carotene; 15,9'-dicis-Phytofluene; 1-Hydroxy-1,2-dihydrolycopene; 4,4'-Diapolycopene; 4,4'-Diapolycopenedial; 4,4'-Diaponeurosporen-4-al; 4'-Apo-beta,psi-caroten-4'-al; 9-cis-beta-Carotene; 9-cis-10'-Apo-beta-carotenal; Carlactone; 4,4'-Diapolycopene-4,4'-dioate; Dihydroisopentenyldehydrorhodopin; Isopentenyldehydrorhodopin; Dihydrobisanhydrobacterioruberin; 1'-Hydroxy-1',2'-dihydro-beta,psi-caroten-4'-one; Bisanhydrobacterioruberin; Monoanhydrobacterioruberin; Bacterioruberin; Sorgomol; (11R)-Carlactonoic acid; (11R)-Methyl carlactonoate; (11R)-Hydroxymethyl carlactonoate

Name of this pathway: Carotenoid biosynthesis - Neisseria mucosa FDAARGOS_260
KEGG pathway nsi00906
Class: Metabolism > Metabolism of terpenoids and polyketides

[Related pathways]
Terpenoid backbone biosynthesis
